Organism: Pseudomonas floridensis. Proteins placed by automatic annotation (unreviewed entries).

Sub-pathway: acetoacetate from (S)-3-hydroxy-3-methylglutaryl-CoA
Step 1 of 1: hydroxymethylglutaryl-CoA lyase (EC 4.1.3.4). Genes: BZK31_00545 (A0A1X0NCK7)
  (3S)-3-hydroxy-3-methylglutaryl-CoA = acetoacetate + acetyl-CoA [RHEA:24404]

Pathway: (S)-3-hydroxy-3-methylglutaryl-CoA degradation (metabolic intermediate metabolism) in Pseudomonas floridensis.
